phaeogem Schizocladia ischiensis: L-histidine biosynthesis
Organism: Schizocladia ischiensis
7 reactions and 8 genes.

- 1-(5-phospho-β-D-ribosyl)-ATP + diphosphate ⇌ ATP + 5-phospho-α-D-ribose 1-diphosphate in the cytosol. 1-(5-Phospho-D-ribosyl)-ATP:pyrophosphate phosphoribosyl-transferase, encoded by S_ischiensis_contig55_15331_1.
- L-histidinol phosphate + 2-oxoglutarate ⇌ 3-(imidazol-4-yl)-2-oxopropyl phosphate + L-glutamate in the cytosol. 5-Amino-2-oxopentanoate:2-oxoglutarate aminotransferase, encoded by (S_ischiensis_contig38_11614_1) or (S_ischiensis_contig80_19842_1).
- 1-(5-phospho-β-D-ribosyl)-ATP + H2O → 1-(5-phospho-β-D-ribosyl)-AMP + diphosphate + H+ in the cytosol. Phosphoribosyl-ATP pyrophosphohydrolase, encoded by (S_ischiensis_contig15_3570_1) or (S_ischiensis_contig65_17380_1) or (S_ischiensis_contig15_3569_1).
- 1-(5-phospho-β-D-ribosyl)-AMP + H2O → 1-(5-phospho-β-D-ribosyl)-5-[(5-phosphoribosylamino)methylideneamino]imidazole-4-carboxamide in the cytosol. 1-(5-phospho-D-ribosyl)-AMP 1,6-hydrolase, encoded by (S_ischiensis_contig15_3570_1) or (S_ischiensis_contig65_17380_1) or (S_ischiensis_contig15_3569_1).
- 1-(5-phospho-β-D-ribosyl)-5-[(5-phosphoribosylamino)methylideneamino]imidazole-4-carboxamide → phosphoribulosylformimino-AICAR-phosphate in the cytosol. N-(5'-Phospho-D-ribosylformimino)-5-amino-1-, encoded by (S_ischiensis_contig45_13205_1) or (S_ischiensis_contig38_11614_1) or (S_ischiensis_contig15_3570_1).
- phosphoribulosylformimino-AICAR-phosphate + L-glutamine → H+ + L-glutamate + D-erythro-1-(imidazol-4-yl)-glycerol 3-phosphate + 5-amino-1-(5-phospho-D-ribosyl)imidazole-4-carboxamide in the cytosol. imidazoleglycerol-phosphate synthase, encoded by (S_ischiensis_contig65_17380_1) or (S_ischiensis_contig45_13205_1).
- D-erythro-1-(imidazol-4-yl)-glycerol 3-phosphate → 3-(imidazol-4-yl)-2-oxopropyl phosphate + H2O in the cytosol. D-erythro-1-(Imidazol-4-yl)glycerol 3-phosphate hydro-lyase, encoded by S_ischiensis_contig68_17771_1.